One subsystem of Gut microbiome atlas model msp_0790, a genome-scale metabolic model of unclassified Clostridiales 4 (metagenomic species pangenome msp_0790): 3 reactions.
The model file names no subsystems; reactions are grouped by the subsystem or pathway that their identifiers have in BiGG, VMH, KEGG or MetaCyc, so a group may be only a fragment of its pathway.

1. Isocitrate:NADP+ oxidoreductase (decarboxylating), EC 1.1.1.42
   NADP + Isocitrate -> NADPH + CO2 + 2-Oxoglutarate  (cytosol)

2. glutathione hydralase (periplasmic), EC 2.3.2.2, 3.4.11.4
   H2O + GSH <-> L-Glutamate + Cys-Gly  (cytosol)

3. membrane alanyl aminopeptidase, EC 3.4.11.2, 3.4.11.1, 3.4.11.23, 3.4.13.3
   H2O + Cys-Gly <-> Glycine + L-Cysteine  (cytosol)

Subsystem: Glutathione metabolism